Organism: Xenopus tropicalis

Ligands in cell-cell communication lists:
- sfrp1: listed by ConnectomeDB2025; inferred from the human pair; PMID 16172602
- wnt1: listed by ConnectomeDB2025; inferred from the human pair; PMID 28733458
- wnt11 (Protein Wnt-11): listed by ConnectomeDB2025; inferred from the human pair; PMID 29717114
- wnt2: listed by ConnectomeDB2025; inferred from the human pair; PMID 32766155
- wnt3: listed by ConnectomeDB2025; inferred from the human pair; PMID 28733458
- wnt3a: listed by ConnectomeDB2025; inferred from the human pair; PMID 19910923, 25605717, 28733458
- wnt4: listed by ConnectomeDB2025; inferred from the human pair; PMID 25605717, 31216173
- wnt5a: listed by ConnectomeDB2025; inferred from the human pair; PMID 19910923, 25605717, 9389482
- wnt5b: listed by ConnectomeDB2025; inferred from the human pair; PMID 25605717, 27036869
- wnt7b: listed by ConnectomeDB2025; inferred from the human pair; PMID 28733458

Receptor: fzd2